Organism: Pseudonocardia broussonetiae. Proteins placed by automatic annotation (unreviewed entries).

Sub-pathway: acetyl-CoA from acetate
Step 1 of 2: acetate kinase (EC 2.7.2.1). Genes: ackA (HOP40_26040, A0A6M6JWK6)
  acetate + ATP = acetyl phosphate + ADP [RHEA:11352]

Pathway: acetyl-CoA biosynthesis (metabolic intermediate biosynthesis) in Pseudonocardia broussonetiae.
